L-methionine biosynthesis via salvage pathway in Pyricularia oryzae 70-15

Class: Amino-acid biosynthesis. Proteins placed by automatic annotation (unreviewed entries).

Sub-pathway: S-methyl-5-thio-alpha-D-ribose 1-phosphate from S-methyl-5'-thioadenosine (phosphorylase route)
Step 1 of 1: S-methyl-5'-thioadenosine phosphorylase (EC 2.4.2.28). Genes: MGG_06498 (G4N6X9)
  S-methyl-5'-thioadenosine + phosphate = 5-(methylsulfanyl)-alpha-D-ribose 1-phosphate + adenine [RHEA:11852]

Sub-pathway: L-methionine from S-methyl-5-thio-alpha-D-ribose 1-phosphate
Step 1 of 6: S-methyl-5-thioribose-1-phosphate isomerase (EC 5.3.1.23). Genes: MRI1 (MGG_14472, G4MMA8)
  5-(methylsulfanyl)-alpha-D-ribose 1-phosphate = 5-(methylsulfanyl)-D-ribulose 1-phosphate [RHEA:19989]
Step 5 of 6: acireductone dioxygenase (Fe(2+)-requiring) (EC 1.13.11.54); acireductone dioxygenase (Ni(2+)-requiring) (EC 1.13.11.53). Genes: ADI1 (MGG_06443, G4N796)
  1,2-dihydroxy-5-(methylsulfanyl)pent-1-en-3-one + O2 = 4-methylsulfanyl-2-oxobutanoate + formate + 2 H(+) [RHEA:24504]
  1,2-dihydroxy-5-(methylsulfanyl)pent-1-en-3-one + O2 = 3-(methylsulfanyl)propanoate + CO + formate + 2 H(+) [RHEA:14161]
